Monobactam biosynthesis - Jeongeupia wiesaeckerbachi
KEGG pathway jwk00261
Organism: Jeongeupia wiesaeckerbachi (Prokaryotes > Bacteria > Betaproteobacteria > Jeongeupia)
The steps and any description are KEGG's general ones. This genome's genes are matched to them by orthology.
Only part of this genome's gene assignments is listed here.
Class: Metabolism > Biosynthesis of other secondary metabolites

Monobactams are beta-lactam antibiotics containing a monocyclic beta-lactam nucleus, which is structurally different from penicillin and cephalosporin core structures with another fused ring. This diagram shows biosynthesis of nocardicin A, a naturally occurring monobactam, via the pentapeptide formed by condensation of L-4-hydroxyphenylglycine (L-pHPG), L-arginine and L-serine. Other naturally occurring monobactams are also shown but the biosynthetic pathway is not yet fully characterized. Sulfazecin and other 3-aminomonobactamic acid derivatives are derived from serine or threonine, and tabtoxinine-beta-lactam is a phytotoxin. Aztreonam, a synthetic monobactam originally isolated as SQ 26,180 from Chromobacterium violaceum, is the first clinically used monobactam.

Reactions:
- Sulfate => Adenylyl sulfate. ATP + Sulfate <=> Diphosphate + Adenylyl sulfate (R00529, EC 2.7.7.4). Catalysed by sulfate adenylyltransferase subunit 1: cysN (R0382_001277); sulfate adenylyltransferase subunit 2: cysD (R0382_001279).
- Pyruvate + L-Aspartate 4-semialdehyde => (2S,4S)-4-Hydroxy-2,3,4,5-tetrahydrodipicolinate. L-Aspartate 4-semialdehyde + Pyruvate <=> (2S,4S)-4-Hydroxy-2,3,4,5-tetrahydrodipicolinate + H2O (R10147, EC 4.3.3.7). Catalysed by 4-hydroxy-tetrahydrodipicolinate synthase: dapA (R0382_002700).
- (2S,4S)-4-Hydroxy-2,3,4,5-tetrahydrodipicolinate => 2,3,4,5-Tetrahydrodipicolinate. 2,3,4,5-Tetrahydrodipicolinate + NAD+ + H2O <=> (2S,4S)-4-Hydroxy-2,3,4,5-tetrahydrodipicolinate + NADH + H+ (R04198, EC 1.17.1.8). Catalysed by 4-hydroxy-tetrahydrodipicolinate reductase: dapB (R0382_002211).
- (2S,4S)-4-Hydroxy-2,3,4,5-tetrahydrodipicolinate => 2,3,4,5-Tetrahydrodipicolinate. 2,3,4,5-Tetrahydrodipicolinate + NADP+ + H2O <=> (2S,4S)-4-Hydroxy-2,3,4,5-tetrahydrodipicolinate + NADPH + H+ (R04199, EC 1.17.1.8). Catalysed by 4-hydroxy-tetrahydrodipicolinate reductase: dapB.

Other genes on the map:
- asd (R0382_000711): aspartate-semialdehyde dehydrogenase [K00133; EC 1.2.1.11]
